Organism: Coriobacterium glomerans PW2. Proteins placed by automatic annotation (unreviewed entries).

Other members. Genes: Corgl_0588 (F2NBG6)

Pathway: sucrose metabolism (glycan biosynthesis) in Coriobacterium glomerans PW2.
